One subsystem of Xam_Biomass&Xanthan(completed_feb21)_model (davidoctaviobotero/Xpm_metabolic_model), a genome-scale metabolic model of Xanthomonas phaseoli pv. manihotis str. CIO151: 21 reactions and 23 genes.
The model file names no subsystems; reactions are grouped by the subsystem or pathway that their identifiers have in BiGG, VMH, KEGG or MetaCyc, so a group may be only a fragment of its pathway.

- glc_bD => D-Glucose in the cytosol. Aldose 1-epimerase (glucose), encoded by 1185660.4.peg.4549.
- ATP C10H12N5O13P3 + D-Glucose => ADP C10H12N5O10P2 + D-Glucose 6-phosphate + H+ in the cytosol. Hexokinase (D-glucose:ATP) (EC 2.7.1.1, 2.7.1.2), encoded by 1185660.4.peg.2337.
- D-Glucose 6-phosphate <=> D-Fructose 6-phosphate in the cytosol. Glucose-6-phosphate isomerase (EC 5.3.1.9), encoded by 1185660.4.peg.1829.
- Beta D glucose 6 phosphate C6H11O9P <=> D-Fructose 6-phosphate in the cytosol. Glucose 6 phosphate isomerase (EC 5.3.1.9), encoded by 1185660.4.peg.1829.
- ATP C10H12N5O13P3 + D-Fructose 6-phosphate => ADP C10H12N5O10P2 + D-Fructose 1,6-bisphosphate + H+ in the cytosol. Phosphofructokinase (EC 2.7.1.11), encoded by 1185660.4.peg.3266.
- Dihydroxyacetone phosphate + Glyceraldehyde 3-phosphate <=> D-Fructose 1,6-bisphosphate in the cytosol. Fructose-bisphosphate aldolase (EC 4.1.2.13), encoded by 1185660.4.peg.3367.
- D-Fructose 1,6-bisphosphate + H2O => D-Fructose 6-phosphate + Phosphate in the cytosol. Fructose-bisphosphatase (EC 3.1.3.11), encoded by 1185660.4.peg.118 or 1185660.4.peg.1875.
- ADP C10H12N5O10P2 + D-Fructose 6-phosphate => AMP C10H12N5O7P + D-Fructose 1,6-bisphosphate + H+ in the cytosol. PFK  adp (EC 2.7.1.146), encoded by 1185660.4.peg.865.
- H+ + Lipoylprotein S2X + NADH <=> Dihydrolipolprotein H2S2X + NAD+ in the cytosol. Glycine-cleavage complex (EC 1.8.1.4), encoded by (1185660.4.peg.3027 and 1185660.4.peg.2786) or (1185660.4.peg.2786 and unknown genes.
- ATP C10H12N5O13P3 + glc_bD => ADP C10H12N5O10P2 + Beta D glucose 6 phosphate C6H11O9P + H+ in the cytosol. Glucokinase, encoded by 1185660.4.peg.2337.
- GTP C10H12N5O14P3 + Oxaloacetate => CO2 + GDP C10H12N5O11P2 + Phosphoenolpyruvate in the cytosol. PEPCK, encoded by 1185660.4.peg.3790.
- D-Glycerate 2-phosphate <=> H2O + Phosphoenolpyruvate in the cytosol. Enolase (EC 4.2.1.11), encoded by 1185660.4.peg.1761.
- ADP C10H12N5O10P2 + H+ + Phosphoenolpyruvate <=> ATP C10H12N5O13P3 + Pyruvate in the cytosol. Pyruvate kinase (EC 2.7.1.40), encoded by 1185660.4.peg.3369.
- H+ + NADH + Pyruvate <=> L-Lactate + NAD+ in the cytosol. L-lactate dehydrogenase (EC 1.1.1.27), encoded by 1185660.4.peg.109 or 1185660.4.peg.109.
- CoA + NAD+ + Pyruvate => Acetyl-CoA + CO2 + NADH in the cytosol. Pyruvate dehydrogenase (EC 1.2.1, 1.2.1.51, 1.2.4.1), encoded by xanmn_chr03_0256 and xanmn_chr13_0067 and xanmn_chr13_0065.
- ATP C10H12N5O13P3 + H2O + Pyruvate => AMP C10H12N5O7P + 2 H+ + Phosphoenolpyruvate + Phosphate in the cytosol. Phosphoenolpyruvate synthase (EC 2.7.9.2), encoded by 1185660.4.peg.2361.
- 3-Phospho-D-glyceroyl phosphate + H2O => 3-Phospho-D-glycerate + H+ + Phosphate in the cytosol. Acylphosphatase, chloroplast (EC 3.6.1.7), encoded by 1185660.4.peg.966.
- 3-Phospho-D-glycerate + ATP C10H12N5O13P3 <=> 3-Phospho-D-glyceroyl phosphate + ADP C10H12N5O10P2 in the cytosol. Phosphoglycerate kinase (EC 2.7.2.3), encoded by 1185660.4.peg.3372.
- 3-Phospho-D-glyceroyl phosphate + H+ + NADH <=> Glyceraldehyde 3-phosphate + NAD+ + Phosphate in the cytosol. Glyceraldehyde-3-phosphate dehydrogenase (EC 1.2.1.12, 1.2.1.59), encoded by 1185660.4.peg.3376.
- Glyceraldehyde 3-phosphate <=> Dihydroxyacetone phosphate in the cytosol. Triose-phosphate isomerase (EC 5.3.1.1), encoded by 1185660.4.peg.2612.
- 3-Phospho-D-glycerate <=> D-Glycerate 2-phosphate in the cytosol. Phosphoglycerate mutase (EC 5.4.2.1, 5.4.2.11, 5.4.2.12), encoded by 1185660.4.peg.3096.

Genes: 1185660.4.peg.966, 1185660.4.peg.1761, 1185660.4.peg.3367, 1185660.4.peg.118, 1185660.4.peg.1875, 1185660.4.peg.1829, 1185660.4.peg.4549, 1185660.4.peg.3376, 1185660.4.peg.3027, 1185660.4.peg.2786, 1185660.4.peg.2337, 1185660.4.peg.109, xanmn_chr03_0256, xanmn_chr13_0067, xanmn_chr13_0065, 1185660.4.peg.3790, 1185660.4.peg.3266, 1185660.4.peg.865, 1185660.4.peg.3372, 1185660.4.peg.3096, 1185660.4.peg.2361, 1185660.4.peg.3369, 1185660.4.peg.2612

Subsystem: Glycolysis / Gluconeogenesis